754.3 (emmamglass/PATHGENN): Alanine, aspartate and glutamate metabolism
Organism: Pasteurella dagmatis
16 reactions and 18 genes.
The model file names no subsystems; reactions are grouped by the subsystem or pathway that their identifiers have in BiGG, VMH, KEGG or MetaCyc, so a group may be only a fragment of its pathway.
The model names genes by KEGG entries, such as hgn:E6W36_08880. These are probably homologs, not this organism's own genes.

1. 2-Oxosuccinamate amidohydrolase (rxn24177_c), EC 3.5.1.-, 3.5.1.3
   2-Oxosuccinamate + H2O <=> NH3 + Oxaloacetate  (cytosol)
   Genes: hgn:E6W36_08880

2. 2-oxoglutarate-glutamate aminotransferase (rxn30355_c), EC 2.6.1.1
   L-Aspartate + 2-Oxoglutarate <=> Oxaloacetate + L-Glutamate  (cytosol)
   Genes: pdag:4362423_00759

3. ALT (rxn38029_c), EC 2.6.1.2
   L-Alanine + 2-Oxoglutarate <=> Pyruvate + L-Glutamate  (cytosol)
   Genes: lhk:LHK_02491 or nei:BG910_00260 or pdag:4362423_00348

4. (S)-1-Pyrroline-5-Carboxylate:Nadp+ Oxidoreductase (rxn33563_c), EC 1.5.1.12
   2 H2O + NADP + 1-Pyrroline-5-carboxylate <=> NADPH + L-Glutamate + H+  (cytosol)
   Genes: pdag:4362423_00799

5. 1-Pyrroline-5-Carboxylate Dehydrogenase (rxn32901_c), EC 1.5.1.12
   2 H2O + NAD + 1-Pyrroline-5-carboxylate <=> NADH + L-Glutamate + H+  (cytosol)
   Genes: pdag:4362423_00799

6. Glucosamine--Fructose-6-Phosphate Aminotransferase (Isomerizing) (rxn32371_c), EC 2.6.1.16
   L-Glutamine + D-fructose-6-phosphate <=> L-Glutamate + D-Glucosamine phosphate  (cytosol)
   Genes: pdag:4362423_01494

7. Glutamate Dehydrogenase 2 (rxn27887_c), EC 1.4.1.3, 1.4.1.4
   H2O + NADP + L-Glutamate <=> NADPH + NH3 + 2-Oxoglutarate + H+  (cytosol)
   Genes: pdag:4362423_01327

8. 2-Oxoglutaramate amidohydrolase (rxn31885_c), EC 3.5.1.-, 3.5.1.111, 3.5.1.3
   2-Oxoglutaramate + H2O <=> NH3 + 2-Oxoglutarate  (cytosol)
   Genes: hgn:E6W36_08880

9. Glutamate-Ammonia Ligase (rxn19836_c), EC 6.3.1.2
   ATP + NH3 + L-Glutamate => ADP + Phosphate + L-Glutamine + H+  (cytosol)
   Genes: pdag:4362423_02131

10. GLUN (rxn30680_c), EC 3.5.1.2, 3.5.1.38, 6.3.5.4
   H2O + L-Glutamine => NH3 + L-Glutamate  (cytosol)
   Genes: pdag:4362423_01829 or pdag:4362423_01826 or haxi:HAALTHF_04080n

11. L-ASPARTATE-OXIDASE-RXN (rxn32053_c), EC 1.4.3.16, 1.4.3.2
   H2O + O2 + L-Aspartate => NH3 + H2O2 + Oxaloacetate  (cytosol)
   Genes: ppm:PPSC2_00295

12. L-Aspartate:ammonia ligase (AMP-forming) (rxn00340_c), EC 6.3.1.1, 6.3.5.4
   ATP + NH3 + L-Aspartate => L-Asparagine + PPi + AMP + 2 H+  (cytosol)
   Genes: pdag:4362423_01717

13. ASNN (rxn30618_c), EC 3.5.1.1, 3.5.1.38
   H2O + L-Asparagine => NH3 + L-Aspartate  (cytosol)
   Genes: pdag:4362423_01946

14. L-Aspartate ammonia-lyase (rxn00347_c), EC 3.5.1.38, 4.3.1.1
   L-Aspartate <=> NH3 + Fumarate  (cytosol)
   Genes: pdag:4362423_01433

15. 2-(Nomega-L-arginino)succinate arginine-lyase (fumarate-forming) (rxn27716_c), EC 4.3.2.1
   L-Argininosuccinate <=> L-Arginine + Fumarate  (cytosol)
   Genes: pdag:4362423_00181

16. ARGSS (rxn27717_c), EC 6.3.4.5
   ATP + L-Aspartate + Citrulline => PPi + AMP + 2 H+ + L-Argininosuccinate  (cytosol)
   Genes: pdag:4362423_00471

Genes: pdag:4362423_00759, lhk:LHK_02491, nei:BG910_00260, pdag:4362423_00348, pdag:4362423_01829, pdag:4362423_01826, haxi:HAALTHF_04080n, ppm:PPSC2_00295, pdag:4362423_01717, hgn:E6W36_08880, pdag:4362423_00181, pdag:4362423_00799, pdag:4362423_01494, pdag:4362423_01327, pdag:4362423_01433, pdag:4362423_01946, pdag:4362423_00471, pdag:4362423_02131